# Escherichia fergusonii 18B226LT

Carbohydrate-active enzymes of this genome, by CAZy family (locus or protein name [GenBank protein]).
Taxonomy ID: 564
Lineage: cellular organisms; Bacteria; Pseudomonadati; Pseudomonadota; Gammaproteobacteria; Enterobacterales; Enterobacteriaceae; Escherichia
Glycoside Hydrolases (GH) in 44 proteins; GlycosylTransferases (GT) in 46 proteins; Carbohydrate Esterases (CE) in 5 proteins; Carbohydrate-Binding Modules (CBM) in 7 proteins

GH1 (4): Ef18B226LT_09090 (BglA) [BES12330.1]; Ef18B226LT_40980 (BglB) [BES15519.1]; Ef18B226LT_32210 (AscB) [BES14642.1]; Ef18B226LT_00390 [BES11460.1]
GH2 (1): Ef18B226LT_10810 (LacZ) [BES12502.1]
GH3 (2): Ef18B226LT_14900 (BglX) [BES12911.1]; Ef18B226LT_19010 (NagZ) [BES13322.1]
GH4 (2): Ef18B226LT_23790 (CelF) [BES13800.1]; Ef18B226LT_00210 [BES11442.1]
GH8 (1): Ef18B226LT_02880 (BcsZ) [BES11709.1]
GH13 (4): Ef18B226LT_20590 (YcjM) [BES13480.1]; Ef18B226LT_25360 (AmyA) [BES13957.1]; Ef18B226LT_37240 (TreC) [BES15145.1]; Ef18B226LT_02380 (MalS) [BES11659.1]
GH23 (6): Ef18B226LT_19550 (EmtA) [BES13376.1]; Ef18B226LT_44280 (fragment) [BES15849.1]; Ef18B226LT_35660 (SltY) [BES14987.1]; Ef18B226LT_30950 (MltF) [BES14516.1]; Ef18B226LT_08500 (MltC) [BES12271.1]; Ef18B226LT_44680 [BES15889.1]
GH23+CBM50+CBM50 (1): Ef18B226LT_33300 (MltD) [BES14751.1]
GH24 (1): Ef18B226LT_44880 [BES15909.1]
GH25 (1): Ef18B226LT_15200 [BES12941.1]
GH31 (1): Ef18B226LT_00480 (YicI) [BES11469.1]
GH37 (2): Ef18B226LT_19580 (TreA) [BES13379.1]; Ef18B226LT_03090 [BES11730.1]
GH38 (1): Ef18B226LT_13410 (MngB) [BES12762.1]
GH65 (1): Ef18B226LT_20660 (YcjT) [BES13487.1]
GH73 (1): Ef18B226LT_18770 (FlgJ) [BES13298.1]
GH77 (1): Ef18B226LT_04200 (MalQ) [BES11841.1]
GH102 (1): Ef18B226LT_33160 (MltA) [BES14737.1]
GH103 (1): Ef18B226LT_32110 (MltB) [BES14632.1]
GH104 (2): Ef18B226LT_16420 [BES13063.1]; Ef18B226LT_36180 [BES15039.1]
GH186 (2): Ef18B226LT_18470 (MdoG) [BES13268.1]; Ef18B226LT_22100 (OpgD) [BES13631.1]
GHnc (4): Ef18B226LT_02390 [BES11660.1]; Ef18B226LT_46720 [BES16093.1]; Ef18B226LT_46890 [BES16110.1]; Ef18B226LT_18920 (YceG) [BES13313.1]
GT2 (9): Ef18B226LT_27770 (ArnC) [BES14198.1]; Ef18B226LT_15630 (WcaA) [BES12984.1]; Ef18B226LT_01990 (WaaH) [BES11620.1]; Ef18B226LT_03460 [BES11767.1]; Ef18B226LT_15670 (WcaE) [BES12988.1]; Ef18B226LT_25410 [BES13962.1]; Ef18B226LT_02860 (BcsA) [BES11707.1]; Ef18B226LT_18220 (PgaC) [BES13243.1]; Ef18B226LT_18480 (MdoH) [BES13269.1]
GT2+GT25 (1): Ef18B226LT_10010 [BES12422.1]
GT4 (8): Ef18B226LT_15720 (WcaI) [BES12993.1]; Ef18B226LT_00730 (RfaG) [BES11494.1]; Ef18B226LT_15820 [BES13003.1]; Ef18B226LT_18120 (CapU) [BES13233.1]; Ef18B226LT_00760 (WaaB) [BES11497.1]; Ef18B226LT_00810 [BES11502.1]; Ef18B226LT_15780 (WcaL) [BES12999.1]; Ef18B226LT_15830 [BES13004.1]
GT5 (1): Ef18B226LT_03990 (GlgA) [BES11820.1]
GT8 (2): Ef18B226LT_00780 (RfaJ) [BES11499.1]; Ef18B226LT_00770 (WaaO) [BES11498.1]
GT9 (3): Ef18B226LT_00830 (RfaC) [BES11504.1]; Ef18B226LT_00720 (RfaQ) [BES11493.1]; Ef18B226LT_00840 (RfaF) [BES11505.1]
GT19 (1): Ef18B226LT_33540 (LpxB) [BES14775.1]
GT20 (1): Ef18B226LT_25720 (OtsA) [BES13993.1]
GT26 (1): Ef18B226LT_40350 (WecG) [BES15456.1]
GT28 (1): Ef18B226LT_34450 (MurG) [BES14866.1]
GT30 (1): Ef18B226LT_00710 (WaaA) [BES11492.1]
GT35 (2): Ef18B226LT_04000 (GlgP) [BES11821.1]; Ef18B226LT_04190 (MalP) [BES11840.1]
GT51 (4): Ef18B226LT_33860 (MrcB) [BES14807.1]; Ef18B226LT_04420 (MrcA) [BES11863.1]; Ef18B226LT_30080 (PbpC) [BES14429.1]; Ef18B226LT_06050 (MtgA) [BES12026.1]
GT52 (1): Ef18B226LT_00750 [BES11496.1]
GT56 (1): Ef18B226LT_40370 (RffT) [BES15458.1]
GT73 (1): Ef18B226LT_00800 (WaaZ) [BES11501.1]
GT83 (1): Ef18B226LT_27800 (ArnT) [BES14201.1]
GT119 (2): Ef18B226LT_12490 (MrdB) [BES12670.1]; Ef18B226LT_34460 (FtsW) [BES14867.1]
GT120 (1): Ef18B226LT_40360 (WzyE) [BES15457.1]
GT121 (1): Ef18B226LT_00820 (RfaL) [BES11503.1]
GTnc (2): Ef18B226LT_15650 (WcaC) [BES12986.1]; Ef18B226LT_09500 (NrfB) [BES12371.1]
CE4+GH153 (1): Ef18B226LT_18230 (PgaB) [BES13244.1]
CE8 (1): Ef18B226LT_13700 [BES12791.1]
CE9 (2): Ef18B226LT_36900 (Naga_2) [BES15111.1]; Ef18B226LT_12810 (Naga_1) [BES12702.1]
CE11 (1): Ef18B226LT_34390 (LpxC) [BES14860.1]
CBM34+GH13 (1): Ef18B226LT_11140 (MalZ) [BES12535.1]
CBM48+GH13 (2): Ef18B226LT_03970 (GlgX) [BES11818.1]; Ef18B226LT_03960 (GlgB) [BES11817.1]
CBM50 (3): Ef18B226LT_32550 [BES14676.1]; Ef18B226LT_31760 (KbP) [BES14597.1]; Ef18B226LT_24870 (MepM) [BES13908.1]